# Arginine and proline metabolism - Terrihabitans soli
KEGG pathway tso00330
Organism: Terrihabitans soli (Prokaryotes > Bacteria > Alphaproteobacteria > Terrihabitans)
The steps and any description are KEGG's general ones. This genome's genes are matched to them by orthology.
Class: Metabolism > Amino acid metabolism

## Proline biosynthesis, glutamate => proline (module M00015, complete in this genome)
Step 1: L-Glutamate => L-Glutamyl 5-phosphate. ATP + L-Glutamate <=> ADP + L-Glutamyl 5-phosphate (R00239, EC 2.7.2.11). Catalysed by glutamate 5-kinase: proB (IZ6_01480).
Step 2: L-Glutamyl 5-phosphate => L-Glutamate 5-semialdehyde. L-Glutamate 5-semialdehyde + Orthophosphate + NADP+ <=> L-Glutamyl 5-phosphate + NADPH + H+ (R03313, EC 1.2.1.41). Catalysed by glutamate-5-semialdehyde dehydrogenase: proA (IZ6_01490).
Step 3: L-Glutamate 5-semialdehyde <=> (S)-1-Pyrroline-5-carboxylate. L-Glutamate 5-semialdehyde <=> (S)-1-Pyrroline-5-carboxylate + H2O (R03314). Non-enzymatic.
Step 4: (S)-1-Pyrroline-5-carboxylate <=> L-Proline. L-Proline + NADP+ <=> (S)-1-Pyrroline-5-carboxylate + NADPH + H+ (R01251, EC 1.5.1.2). Catalysed by pyrroline-5-carboxylate reductase: proC (IZ6_08510).

## Proline degradation, proline => glutamate (module M00970, complete in this genome)
Step 1: L-Proline => (S)-1-Pyrroline-5-carboxylate. L-Proline + Quinone <=> (S)-1-Pyrroline-5-carboxylate + Hydroquinone (R01253, EC 1.5.5.2). Catalysed by RHH-type transcriptional regulator, proline utilization regulon repressor / proline dehydrogenase / delta 1-pyrroline-5-carboxylate dehydrogenase: IZ6_05200.
Step 2: (S)-1-Pyrroline-5-carboxylate <=> L-Glutamate 5-semialdehyde. L-Glutamate 5-semialdehyde <=> (S)-1-Pyrroline-5-carboxylate + H2O (R03314). Non-enzymatic.
Step 3: L-Glutamate 5-semialdehyde => L-Glutamate. L-Glutamate 5-semialdehyde + NADP+ + H2O <=> L-Glutamate + NADPH + H+ (R13148, EC 1.2.1.88). Catalysed by RHH-type transcriptional regulator, proline utilization regulon repressor / proline dehydrogenase / delta 1-pyrroline-5-carboxylate dehydrogenase: IZ6_05200.

## Further reactions
  Agmatine => Putrescine. Agmatine + H2O <=> Putrescine + Urea (R01157, EC 3.5.3.11). Catalysed by agmatinase: IZ6_12690, IZ6_16220.
  gamma-L-Glutamylputrescine => gamma-Glutamyl-gamma-aminobutyraldehyde. gamma-L-Glutamylputrescine + H2O + Oxygen <=> gamma-Glutamyl-gamma-aminobutyraldehyde + Ammonia + Hydrogen peroxide (R07415, EC 1.4.3.-). Catalysed by gamma-glutamylputrescine oxidase: IZ6_25820.
  (S)-1-Pyrroline-5-carboxylate <=> L-Proline. L-Proline + NAD+ <=> (S)-1-Pyrroline-5-carboxylate + NADH + H+ (R01248, EC 1.5.1.2). Catalysed by pyrroline-5-carboxylate reductase: proC.
  L-Ornithine => Putrescine. L-Ornithine <=> Putrescine + CO2 (R00670, EC 4.1.1.17). Catalysed by ornithine decarboxylase: speF (IZ6_05080), IZ6_08760.
  4-Guanidinobutanamide => 4-Guanidinobutanoate. 4-Guanidinobutanamide + H2O <=> 4-Guanidinobutanoate + Ammonia (R03180, EC 3.5.1.4). Catalysed by amidase: amiE (IZ6_22310).
  Creatinine <=> Creatine. Creatinine + H2O <=> Creatine (R01884, EC 3.5.2.10). Catalysed by creatinine amidohydrolase: IZ6_04820, IZ6_12670, IZ6_30550.
  L-Glutamate 5-semialdehyde => L-Glutamate. L-Glutamate 5-semialdehyde + NAD+ + H2O <=> L-Glutamate + NADH + H+ (R00245, EC 1.2.1.88). Catalysed by RHH-type transcriptional regulator, proline utilization regulon repressor / proline dehydrogenase / delta 1-pyrroline-5-carboxylate dehydrogenase: IZ6_05200.
  (S)-1-Pyrroline-5-carboxylate => L-Glutamate. (S)-1-Pyrroline-5-carboxylate + NAD+ + 2 H2O <=> L-Glutamate + NADH + H+ (R00707, EC 1.2.1.88). Catalysed by RHH-type transcriptional regulator, proline utilization regulon repressor / proline dehydrogenase / delta 1-pyrroline-5-carboxylate dehydrogenase: IZ6_05200.
  L-1-Pyrroline-3-hydroxy-5-carboxylate => Hydroxyproline. Hydroxyproline + NAD+ <=> L-1-Pyrroline-3-hydroxy-5-carboxylate + NADH + H+ (R03291, EC 1.5.1.2). Catalysed by pyrroline-5-carboxylate reductase: proC.
  L-1-Pyrroline-3-hydroxy-5-carboxylate => Hydroxyproline. Hydroxyproline + NADP+ <=> L-1-Pyrroline-3-hydroxy-5-carboxylate + NADPH + H+ (R03293, EC 1.5.1.2). Catalysed by pyrroline-5-carboxylate reductase: proC.
  L-4-Hydroxyglutamate semialdehyde => L-erythro-4-Hydroxyglutamate. L-erythro-4-Hydroxyglutamate + NADH + H+ <=> L-4-Hydroxyglutamate semialdehyde + NAD+ + H2O (R05051, EC 1.2.1.88). Catalysed by RHH-type transcriptional regulator, proline utilization regulon repressor / proline dehydrogenase / delta 1-pyrroline-5-carboxylate dehydrogenase: IZ6_05200.
  L-erythro-4-Hydroxyglutamate => (4R)-4-Hydroxy-2-oxoglutarate. L-erythro-4-Hydroxyglutamate + 2-Oxoglutarate <=> (4R)-4-Hydroxy-2-oxoglutarate + L-Glutamate (R05052, EC 2.6.1.1). Catalysed by aspartate aminotransferase: aatA3 (IZ6_21810).
  L-erythro-4-Hydroxyglutamate => (4R)-4-Hydroxy-2-oxoglutarate. D-Aspartate + (4R)-4-Hydroxy-2-oxoglutarate <=> Oxaloacetate + L-erythro-4-Hydroxyglutamate (R05053, EC 2.6.1.21). Catalysed by D-alanine transaminase: IZ6_17510.
  L-1-Pyrroline-3-hydroxy-5-carboxylate => L-erythro-4-Hydroxyglutamate. L-1-Pyrroline-3-hydroxy-5-carboxylate + NAD+ + 2 H2O <=> L-erythro-4-Hydroxyglutamate + NADH + H+ (R04444, EC 1.2.1.88). Catalysed by RHH-type transcriptional regulator, proline utilization regulon repressor / proline dehydrogenase / delta 1-pyrroline-5-carboxylate dehydrogenase: IZ6_05200.
  L-1-Pyrroline-3-hydroxy-5-carboxylate => L-erythro-4-Hydroxyglutamate. L-1-Pyrroline-3-hydroxy-5-carboxylate + NADP+ + 2 H2O <=> L-erythro-4-Hydroxyglutamate + NADPH + H+ (R04445, EC 1.2.1.88). Catalysed by RHH-type transcriptional regulator, proline utilization regulon repressor / proline dehydrogenase / delta 1-pyrroline-5-carboxylate dehydrogenase: IZ6_05200.
  Peptide => L-Proline. Peptide + H2O <=> L-Proline + Peptide (R00135, EC 3.4.11.5). Catalysed by proline iminopeptidase: pip3 (IZ6_06680).

## Modules complete in this genome
  Proline biosynthesis, glutamate => proline (M00015)
  Proline degradation, proline => glutamate (M00970)
